Organism: Sorghum bicolor
Source: MapMan bin assignment (PLAZA 5.0)

Genes assigned to this bin (1):
- LOC8067102 (E3 ubiquitin-protein ligase Hakai)

MapMan bin: RNA processing > RNA modification > mRNA methylation > adenosine N6-methylation > E3 ubiquitin ligase (HAKAI)
Identifier: 16.5.8.1.2
Parent bin: RNA processing > RNA modification > mRNA methylation > adenosine N6-methylation
